Organism: Ciona savignyi. Proteins placed by automatic annotation (unreviewed entries).

Other members. Genes: ENSCSAVG00000000098.1 (H2Y4C4), ENSCSAVG00000000532.1 (H2Y6J6), ENSCSAVG00000000605.1 (H2Y6Y7), ENSCSAVG00000000607.1 (H2Y6Z0), ENSCSAVG00000000680.1 (H2Y7B2), ENSCSAVG00000001402.1 (H2YAN4), ENSCSAVG00000001431.1 (H2YAT5), ENSCSAVG00000001435.1 (H2YAU1), ENSCSAVG00000001912.1 (H2YD19), ENSCSAVG00000001988.1 (H2YDD6), ENSCSAVG00000002027.1 (H2YDK7), ENSCSAVG00000003262.1 (H2YJG2), ENSCSAVG00000003583.1 (H2YL06), ENSCSAVG00000003665.1 (H2YLD2), ENSCSAVG00000003841.1 (H2YM61), ENSCSAVG00000003862.1 (H2YM99), ENSCSAVG00000004498.1 (H2YQB6), ENSCSAVG00000004819.1 (H2YRY8), ENSCSAVG00000005380.1 (H2YUW6), ENSCSAVG00000005992.1 (H2YXU4), ENSCSAVG00000006110.1 (H2YYG5), ENSCSAVG00000006216.1 (H2YZ11), ENSCSAVG00000006248.1 (H2YZ53), ENSCSAVG00000006424.1 (H2Z055), ENSCSAVG00000006589.1 (H2Z0Z6), ENSCSAVG00000006913.1 (H2Z2G6), ENSCSAVG00000006946.1 (H2Z2M8), ENSCSAVG00000006950.1 (H2Z2N3), ENSCSAVG00000006956.1 (H2Z2P4), ENSCSAVG00000008182.1 (H2Z8Q2), ENSCSAVG00000008529.1 (H2ZAH3), ENSCSAVG00000008786.1 (H2ZBN7), ENSCSAVG00000009211.1 (H2ZDK5), ENSCSAVG00000009372.1 (H2ZEA9), ENSCSAVG00000010157.1 (H2ZI44), ENSCSAVG00000010405.1 (H2ZJA6), ENSCSAVG00000010708.1 (H2ZKT6), ENSCSAVG00000010717.1 (H2ZKW1), ENSCSAVG00000011049.1 (H2ZMI5), ENSCSAVG00000011359.1 (H2ZP31), ENSCSAVG00000011632.1 (H2ZQE3)

Pathway: protein ubiquitination (protein modification) in Ciona savignyi.
